RNA biosynthesis > RNA polymerase II-dependent transcription > transcription initiation > TFIIh basal transcription factor complex > CAK kinase module
Lupinus albus, MapMan bin assignment (PLAZA 5.0)

Identifier: 15.3.3.5.2
Parent bin: RNA biosynthesis > RNA polymerase II-dependent transcription > transcription initiation > TFIIh basal transcription factor complex
Child terms with annotated genes: RNA biosynthesis > RNA polymerase II-dependent transcription > transcription initiation > TFIIh basal transcription factor complex > CAK kinase module > cyclin component (1); RNA biosynthesis > RNA polymerase II-dependent transcription > transcription initiation > TFIIh basal transcription factor complex > CAK kinase module > cyclin-dependent kinase component (3); RNA biosynthesis > RNA polymerase II-dependent transcription > transcription initiation > TFIIh basal transcription factor complex > CAK kinase module > scaffolding component TFB3 (2)

RNA biosynthesis > RNA polymerase II-dependent transcription > transcription initiation > TFIIh basal transcription factor complex > CAK kinase module > cyclin component (1):
Lalb_Chr02g0155631

RNA biosynthesis > RNA polymerase II-dependent transcription > transcription initiation > TFIIh basal transcription factor complex > CAK kinase module > cyclin-dependent kinase component (3):
Lalb_Chr14g0370801, Lalb_Chr22g0353311, Lalb_Chr24g0398001

RNA biosynthesis > RNA polymerase II-dependent transcription > transcription initiation > TFIIh basal transcription factor complex > CAK kinase module > scaffolding component TFB3 (2):
Lalb_Chr05g0215351, Lalb_Chr16g0380631
